Organism: Bifiguratus adelaidae. Proteins placed by automatic annotation (unreviewed entries).

Sub-pathway: protoheme from protoporphyrin-IX
Step 1 of 1: protoporphyrin ferrochelatase (EC 4.98.1.1). Genes: BZG36_00580 (A0A261Y7T6)
  heme b + 2 H(+) = protoporphyrin IX + Fe(2+) [RHEA:22584]

Pathway: protoheme biosynthesis (porphyrin-containing compound metabolism) in Bifiguratus adelaidae.
